Organism: Kalanchoe fedtschenkoi
Source: KfedtschenkoiCyc enzyme list, placed on PMN pathways by enzyme name (computationally predicted pathway/genome database)

Steps:
1. glycerone phosphate + oleoyl-CoA => 1-oleoyl-2-lyso-glycerone phosphate + coenzyme A (EC 2.3.1.42)
   no enzyme is linked to this step in the database
2. 1-oleoyl-2-lyso-glycerone phosphate + NADPH + H+ => 1-oleoyl-sn-glycerol 3-phosphate + NADP+ (EC 1.1.1.101)
   enzyme: 1-acyl dihydroxyacetone phosphate reductase, encoded by Kaladp0809s0065
   follows step 4
3. 1-oleoyl-sn-glycerol 3-phosphate + oleoyl-CoA => bisoleoyl phosphatidate + coenzyme A (EC 2.3.1.51)
   no enzyme is linked to this step in the database
   follows step 4
4. sn-glycerol 3-phosphate + oleoyl-CoA => 1-oleoyl-sn-glycerol 3-phosphate + coenzyme A (EC 2.3.1.15)
   no enzyme is linked to this step in the database
   follows step 5
5. glycerone phosphate + NADH + H+ => sn-glycerol 3-phosphate + NAD+ (EC 1.1.1.8)
   enzyme: glycerol 3-phosphate dehydrogenase, encoded by Kaladp0058s0323, Kaladp0081s0131, Kaladp0040s0382, Kaladp0064s0152
   enzyme: Glycerol-3-phosphate dehydrogenase, encoded by Kaladp0039s0569, Kaladp0061s0056

Genes (7): Kaladp0809s0065, Kaladp0058s0323, Kaladp0081s0131, Kaladp0040s0382, Kaladp0039s0569, Kaladp0064s0152, Kaladp0061s0056

This is the pathway phosphatidate biosynthesis (yeast)

Identifier: PWY-7411
Pathway class: Phospholipid Biosynthesis
Linked pathways: glycerone phosphate -> glycolysis; bisoleoyl phosphatidate -> phospholipid remodeling (phosphatidate) -> diacylglycerol and triacylglycerol biosynthesis -> CDP-diacylglycerol biosynthesis I
Evidence in the reference record: experimental
References: PMID 22910056, 21275641, 9370313, 10617610, 11544256, 1499720, 19150427, 2542283, 9401016, 10049376, 20332534, 16135509, 16267052, 20016004, 8408076, 1767529, 22090344

Summary (from the reference record of this pathway):
Phosphatidate (PA) is a central metabolite for the biosynthesis of triacylglycerols and major phospholipids such as phosphatidylcholine (PC), phosphatidylethanolamine (PE), phosphatidylserine (PS) and phosphatidylinositol (PI), the latter being synthesized through the metabolization of PA via the CDP-diacylglycerol pathway (see CDP-diacylglycerol biosynthesis I) [PMID 20332534]. Phosphatidate is known to be synthesized in yeast [PMID 10049376, 9401016] and mammals [PMID 9370313] by two pathways, one pathway takes the route via sn-glycerol 3-phosphate (G3P) (see phosphatidate biosynthesis II (the glycerol-3-phosphate pathway)) and the other pathway produces phosphatidate through glycerone phosphate (DHAP) (see phosphatidate biosynthesis I (the dihydroxyacetone pathway)). 

The impact of phosphatidate on the regulation of phospholipid biosynthesis has been under investigation for some time. It could be demonstrated that the transcriptional regulation of gene expression in Saccharomyces cerevisiae is subject to the content of phosphatidate in the cell which controls the biochemistry of enzymes active in the synthesis of phospholipids [PMID 21275641]. The formation of diacylglycerol (DAG), a precursor for triacylglycerol (TAG) and phospholipid biosynthesis, is catalyzed both by the triacylglycerol lipase TGL4 [PMID 16135509] and phosphatidate phosphatase PAH1 [PMID 2542283], the former catalyzing the degradation of TAG and the latter forming DAG by dephosphorylation of phosphatidate (PA). Both enzymes are regulated in their activity through a cyclin-dependent kinase (CDK1/CDC28) which phosphorylates both enzymes resulting in the activation of TGL4 and inactivation of PAH1 indicating their control of the flux in the DAG/TAG pathway, the gateway to phospholipids synthesis [PMID 19150427, 22910056]. 

In the G3P pathway glycerone phosphate is reduced to sn-glycerol 3-phosphate which is catalyzed by the NAD-dependent glycerol-3-phosphate dehydrogenase encoded in yeast by GPD1 [PMID 1499720]. Glycerol-3-phosphate is then the substrate for the two enzymes expressing dual glycerol-3-phosphate O-acyltransferase/dihydroxyacetone phosphate acyltransferase activity, i.e. SCT1p and GPT2p [PMID 11544256] which results in the formation of an lyso-phosphatidate. In the DHAP branch the latter enzymes also catalyze the esterification of glycerone phosphate with a fatty acid forming a lyso-glycerone phosphate which is subsequently reduced by the 1-acyl dihydroxyacetone phosphate reductase encoded by AYR1 [PMID 10617610] yielding the corresponding lyso-phosphatidate. In the last step of the pathway lyso-phosphatidate undergoes another acylation which forms the key product for phospholipid biosynthesis, i.e. phosphatidate. Because of the central metabolic position of phosphatidate it is not unexpected that many of the lyso-phospholipid acyltransferases accept lyso-phosphatidate, e.g. 1-oleoyl-sn-glycerol 3-phosphate as substrate and re-esterify it to the corresponding phosphatidate molecular species, e.g. bisoleoyl phosphatidate with varying efficiency. Besides the triacylglycerol lipases TGL4p [PMID 16135509, 16267052, 20332534] and TGL5p [PMID 16135509, 20016004] which also demonstrated oleoyl-CoA:lysophosphatidate acyltransferase (LPAT) activity the major LPATs in Saccharomyces cerevisiae are SLC1p [PMID 8408076, 1767529] and LOA1p [PMID 22090344] which have both a dual location at the endoplasmatic reticulum and lipid droplets in the yeast cell.
